# C5-Branched dibasic acid metabolism - Serratia ureilytica
KEGG pathway suri00660
Organism: Serratia ureilytica (Prokaryotes > Bacteria > Enterobacteria > Serratia)
Derived from the reference map by orthology, which does not show that the pathway is active here.
Class: Metabolism > Carbohydrate metabolism

Isoleucine biosynthesis, pyruvate => 2-oxobutanoate (module M00535, partly present)
Step 1: Pyruvate => (R)-2-Methylmalate. Reaction R07399. No gene is listed for this step.
Step 2: (R)-2-Methylmalate <=> 2-Methylmaleate. (R)-2-Methylmalate <=> 2-Methylmaleate + H2O (R03896, EC 4.2.1.35). Catalysed by 3-isopropylmalate/(R)-2-methylmalate dehydratase large subunit: leuC (J0X03_20475); 3-isopropylmalate/(R)-2-methylmalate dehydratase small subunit: leuD (J0X03_20480).
Step 3: 2-Methylmaleate <=> D-erythro-3-Methylmalate. 2-Methylmaleate + H2O <=> D-erythro-3-Methylmalate (R03898, EC 4.2.1.35). Catalysed by 3-isopropylmalate/(R)-2-methylmalate dehydratase large subunit: leuC; 3-isopropylmalate/(R)-2-methylmalate dehydratase small subunit: leuD.
Step 4: D-erythro-3-Methylmalate <=> 2-Oxobutanoate. 2-Oxobutanoate + CO2 + NADH + H+ <=> D-erythro-3-Methylmalate + NAD+ (R00994, EC 1.1.1.85). Catalysed by 3-isopropylmalate dehydrogenase: leuB (J0X03_20470).

Further reactions
* Pyruvate => (S)-2-Acetolactate. (S)-2-Acetolactate + CO2 <=> 2 Pyruvate (R00226, EC 2.2.1.6). Catalysed by acetolactate synthase I/II/III large subunit: J0X03_00590, J0X03_03580, alsS (J0X03_06280), ilvI (J0X03_20445), ilvB (J0X03_20525); acetolactate synthase I/III small subunit: ilvN (J0X03_20440), ilvN (J0X03_20530); acetolactate synthase II small subunit: ilvM (J0X03_00595).
* (S)-2-Acetolactate => (R)-Acetoin. (S)-2-Acetolactate <=> (R)-Acetoin + CO2 (R02948, EC 4.1.1.5). Catalysed by acetolactate decarboxylase: budA (J0X03_06275).
* Itaconate <=> Itaconyl-CoA. ATP + Itaconate + CoA <=> ADP + Orthophosphate + Itaconyl-CoA (R02404, EC 6.2.1.5). Catalysed by succinyl-CoA synthetase alpha subunit: sucD (J0X03_17665); succinyl-CoA synthetase beta subunit: sucC (J0X03_17670).
